Carbon fixation in photosynthetic organisms - Rhodococcoides fascians D188
KEGG pathway rfa00710
Organism: Rhodococcoides fascians D188 (Prokaryotes > Bacteria > Actinomycetota > Rhodococcoides)
The steps and any description are KEGG's general ones. This genome's genes are matched to them by orthology.
Class: Metabolism > Energy metabolism

## Reductive pentose phosphate cycle (Calvin cycle) (module M00165, partly present)
(1) CO2 + D-Ribulose 1,5-bisphosphate => 3-Phospho-D-glycerate. Reaction R00024. No gene is listed for this step.
(2) 3-Phospho-D-glycerate => 3-Phospho-D-glyceroyl phosphate. ATP + 3-Phospho-D-glycerate <=> ADP + 3-Phospho-D-glyceroyl phosphate (R01512, EC 2.7.2.3). Catalysed by phosphoglycerate kinase: pgk (A3L23_04350).
(3) 3-Phospho-D-glyceroyl phosphate => D-Glyceraldehyde 3-phosphate. D-Glyceraldehyde 3-phosphate + Orthophosphate + NAD+ <=> 3-Phospho-D-glyceroyl phosphate + NADH + H+ (R01061, EC 1.2.1.12). Catalysed by glyceraldehyde 3-phosphate dehydrogenase (phosphorylating): gapA (A3L23_04351).
(4) D-Glyceraldehyde 3-phosphate <=> Glycerone phosphate (R01015, EC 5.3.1.1). Catalysed by triosephosphate isomerase (TIM): tpiA (A3L23_04349).
(5) D-Glyceraldehyde 3-phosphate + Glycerone phosphate => D-Fructose 1,6-bisphosphate. D-Fructose 1,6-bisphosphate <=> Glycerone phosphate + D-Glyceraldehyde 3-phosphate (R01068, EC 4.1.2.13). Catalysed by fructose-bisphosphate aldolase, class II: fba_1 (A3L23_00913), fba_2 (A3L23_02579).
(6) D-Fructose 1,6-bisphosphate => D-Fructose 6-phosphate. D-Fructose 1,6-bisphosphate + H2O <=> D-Fructose 6-phosphate + Orthophosphate (R00762, EC 3.1.3.11). Catalysed by fructose-1,6-bisphosphatase II: glpX (A3L23_03017).
(7) D-Fructose 6-phosphate + D-Glyceraldehyde 3-phosphate <=> D-Erythrose 4-phosphate + D-Xylulose 5-phosphate (R01067, EC 2.2.1.1). Catalysed by transketolase: fas2_1 (A3L23_01712), tkt (A3L23_04342), fas2_2 (A3L23_04943).
(8) D-Erythrose 4-phosphate + Glycerone phosphate => Sedoheptulose 1,7-bisphosphate. Sedoheptulose 1,7-bisphosphate <=> Glycerone phosphate + D-Erythrose 4-phosphate (R01829, EC 4.1.2.13). Catalysed by fructose-bisphosphate aldolase, class II: fba_1, fba_2.
(9) From the product of step 7: D-Erythrose 4-phosphate + D-Fructose 6-phosphate => Sedoheptulose 7-phosphate + D-Glyceraldehyde 3-phosphate. Sedoheptulose 7-phosphate + D-Glyceraldehyde 3-phosphate <=> D-Erythrose 4-phosphate + D-Fructose 6-phosphate (R08575, EC 2.2.1.2). Catalysed by transaldolase: tal (A3L23_04343).
(10) From the product of step 8: Sedoheptulose 1,7-bisphosphate => Sedoheptulose 7-phosphate. Reaction R01845. No gene is listed for this step.
(11) Sedoheptulose 7-phosphate + D-Glyceraldehyde 3-phosphate <=> D-Ribose 5-phosphate + D-Xylulose 5-phosphate (R01641, EC 2.2.1.1). Catalysed by transketolase: fas2_1, tkt, fas2_2.
(12) D-Ribose 5-phosphate <=> D-Ribulose 5-phosphate (R01056, EC 5.3.1.6). Catalysed by ribose 5-phosphate isomerase B: rpiB (A3L23_03702).
(13) From the product of step 11: D-Xylulose 5-phosphate => D-Ribulose 5-phosphate. D-Ribulose 5-phosphate <=> D-Xylulose 5-phosphate (R01529, EC 5.1.3.1). Catalysed by ribulose-phosphate 3-epimerase: rpe (A3L23_04361).
(14) D-Ribulose 5-phosphate => D-Ribulose 1,5-bisphosphate. Reaction R01523. No gene is listed for this step.

## C4-dicarboxylic acid cycle, NADP - malic enzyme type (module M00172, partly present)
(1) Phosphoenolpyruvate => Oxaloacetate. Orthophosphate + Oxaloacetate <=> H2O + Phosphoenolpyruvate + CO2 (R00345, EC 4.1.1.31). Catalysed by phosphoenolpyruvate carboxylase: ppc (A3L23_04347).
(2) Oxaloacetate => (S)-Malate. Reaction R00343. No gene is listed for this step.
(3) (S)-Malate <=> Pyruvate + CO2. Reaction R00216. No gene is listed for this step.
(4) Pyruvate => Phosphoenolpyruvate. ATP + Pyruvate + Orthophosphate <=> AMP + Phosphoenolpyruvate + Diphosphate (R00206, EC 2.7.9.1). Catalysed by pyruvate, orthophosphate dikinase: ppdK (A3L23_01009).
